AGORA2 Faecalibacterium cf prausnitzii KLE1255: Glycine, serine, alanine, and threonine metabolism
Organism: Faecalibacterium cf prausnitzii KLE1255
19 reactions and 15 genes.

reaction | equation | compartment | EC | gene rule | PMID
acetyl-phosphate methylamine:thioredoxin disulfide | Acetyl phosphate + Water + methylammonium + Oxidized thioredoxin <=> proton + hydrogenphosphate + Sarcosine + Reduced thioredoxin | cytosol | - | - | -
sarcosine oxidase | Water + O2 + Sarcosine => formaldehyde + Glycine + Hydrogen peroxide | cytosol | 1.5.3.1 | 748224.3.peg.1677 | -
Glycine Hydroxymethyltransferase, Reversible | L-serine + 5,6,7,8-Tetrahydrofolate <=> Glycine + Water + 5,10-Methylenetetrahydrofolate | cytosol | 2.1.2.1 | 748224.3.1268.peg | -
Glycine N-Methyltransferase | S-Adenosyl-L-methionine + Glycine => S-Adenosyl-L-homocysteine + proton + Sarcosine | cytosol | 2.1.1.156, 2.1.1.162, 2.1.1.20 | - | -
L-2-amino-3-oxobutanoate decarboxylation (spontaneous) | L-2-amino-3-oxobutanoic acid + proton => ammonioacetone + Carbon dioxide | cytosol | 1.1.1.381 | - | -
aspartate kinase, irreversible | L-aspartate + ATP => 4-Phospho-L-aspartate + ADP | cytosol | - | 748224.3.2473.peg | -
aspartate-semialdehyde dehydrogenase | L-Aspartate 4-semialdehyde + Nicotinamide adenine dinucleotide phosphate + hydrogenphosphate <=> 4-Phospho-L-aspartate + proton + Nicotinamide adenine dinucleotide phosphate - reduced | cytosol | 1.2.1.11 | 748224.3.1304_2.peg | -
Choline sulfate sulfohydrolase | Choline sulfate + Water => Choline + proton + sulfate | cytosol | 3.1.6.6 | 748224.3.peg.1016 | -
glycerate dehydrogenase | proton + 3-hydroxypyruvate + Nicotinamide adenine dinucleotide - reduced <=> D-glycerate + Nicotinamide adenine dinucleotide | cytosol | 1.1.1.29 | 748224.3.peg.1180 | -
Glycerate dehydrogenase (NADP) | proton + 3-hydroxypyruvate + Nicotinamide adenine dinucleotide phosphate - reduced <=> D-glycerate + Nicotinamide adenine dinucleotide phosphate | cytosol | 1.1.1.79, 1.1.1.81 | 748224.3.peg.1180 | -
homoserine dehydrogenase (NADH) | L-homoserine + Nicotinamide adenine dinucleotide <=> L-Aspartate 4-semialdehyde + proton + Nicotinamide adenine dinucleotide - reduced | cytosol | 1.1.1.3 | 748224.3.2471.peg | -
homoserine dehydrogenase (NADPH) | L-homoserine + Nicotinamide adenine dinucleotide phosphate <=> L-Aspartate 4-semialdehyde + proton + Nicotinamide adenine dinucleotide phosphate - reduced | cytosol | 1.1.1.3 | 748224.3.2471.peg | -
homoserine kinase | ATP + L-homoserine => ADP + proton + O-phosphonato-L-homoserine(2-) | cytosol | 2.7.1.39 | 748224.3.2472_6.peg | -
Threonine Synthase | Water + O-phosphonato-L-homoserine(2-) => hydrogenphosphate + L-threonine | cytosol | 4.2.3.1 | 748224.3.1235.peg | -
Threonine aldolase | L-threonine => Acetaldehyde + Glycine | cytosol | - | 748224.3.2197.peg | -
L-Threonine Deaminase | L-threonine => 2-Oxobutanoate + Ammonium | cytosol | 4.3.1.19 | 748224.3.1349_1.peg | -
3-Phospho-D-glycerateNAD+ 2-oxidoreductase | 3-Phospho-D-glycerate + Nicotinamide adenine dinucleotide <=> 3-phosphonatooxypyruvate(3-) + proton + Nicotinamide adenine dinucleotide - reduced | cytosol | 1.1.1.95 | 748224.3.1005.peg or 748224.3.1850.peg or 748224.3.694.peg | -
Phosphoserine Transaminase | 3-phosphonatooxypyruvate(3-) + L-glutamate => 2-Oxoglutarate + O-Phospho-L-serine | cytosol | 2.6.1.52 | 748224.3.1851_2.peg | -
Phosphoserine Phosphatase (L-Serine) | Water + O-Phospho-L-serine => hydrogenphosphate + L-serine | cytosol | 3.1.3.3 | - | -